Lysine degradation - Georgenia phoenicis
KEGG pathway gpe00310
Organism: Georgenia phoenicis (Prokaryotes > Bacteria > Actinomycetota > Georgenia)
Derived from the reference map by orthology, which does not show that the pathway is active here.
Only part of this genome's gene assignments is listed here.
Class: Metabolism > Amino acid metabolism

## Reactions
- Enzyme N6-(dihydrolipoyl)lysine => Enzyme N6-(lipoyl)lysine. Enzyme N6-(dihydrolipoyl)lysine + NAD+ <=> Enzyme N6-(lipoyl)lysine + NADH + H+ (R07618, EC 1.8.1.4). Catalysed by dihydrolipoyl dehydrogenase: lpdA (AA0005_08805).
